A KEGG organism pathway
Organism: Acetoanaerobium sticklandii (Prokaryotes > Bacteria > Clostridia > Acetoanaerobium)
Genes are placed on KEGG's reference pathway by orthology. The organism may not use every step.

[Reactions]
- Carbamoyl phosphate => Carbamate. ATP + Carbamate <=> ADP + Carbamoyl phosphate (R01395, EC 2.7.2.2). Catalysed by carbamate kinase: arcC (CLOST_0928).
- Ammonia => L-Glutamine. ATP + L-Glutamate + Ammonia <=> ADP + Orthophosphate + L-Glutamine (R00253, EC 6.3.1.2). Catalysed by glutamine synthetase: CLOST_1234.
- L-Glutamate <=> Ammonia. L-Glutamate + NADP+ + H2O <=> 2-Oxoglutarate + Ammonia + NADPH + H+ (R00248, EC 1.4.1.4). Catalysed by glutamate dehydrogenase (NADP+): gdhA (CLOST_2293).
- Hydroxylamine => Ammonia. Ammonia + NAD+ + H2O <=> Hydroxylamine + NADH + H+ (R00143, EC 1.7.99.1). Catalysed by hydroxylamine reductase: hcp (CLOST_0231).
- 2-Nitropropane => Nitrite. Ethylnitronate + Oxygen + Reduced FMN <=> Acetaldehyde + Nitrite + FMN + H2O (R00025, EC 1.13.12.16). Catalysed by nitronate monooxygenase: CLOST_1815.

[Compounds on the reference map, across all species]
Oxygen; CO2; Ammonia; L-Glutamate; Formate; L-Glutamine; Nitrite; Carbamoyl phosphate; Hydroxylamine; Nitrate; HCO3-; Formamide; Nitric oxide; Nitrogen; Nitrile; Nitrous oxide; Cyanate; Carbamate; Hydrazine; Nitroalkane

This pathway is Nitrogen metabolism - Acetoanaerobium sticklandii.
KEGG pathway cst00910
Class: Metabolism > Energy metabolism

The biological process of the nitrogen cycle is a complex interplay among many microorganisms catalyzing different reactions, where nitrogen is found in various oxidation states ranging from +5 in nitrate to -3 in ammonia. The core nitrogen cycle involves four reduction pathways and two oxidation pathways. Nitrogen fixation is the process of reducing atmospheric molecular nitrogen to ammonia, a biologically useful reduced form incorporated into amino acids and other vital compounds. The ability of fixing atmospheric nitrogen by the nitrogenase enzyme complex is present in restricted prokaryotes (diazotrophs). The other reduction pathways are assimilatory nitrate reduction and dissimilatory nitrate reduction both for conversion to ammonia, and denitrification. Denitrification is a respiration in which nitrate or nitrite is reduced as a terminal electron acceptor under low oxygen or anoxic conditions, producing gaseous nitrogen compounds (N2, NO and N2O) to the atmosphere. The two oxidation pathways are nitrification and anaerobic ammonium oxidation (anammox). Nitrification is the oxidation of ammonia (NH3) with oxygen into nitrite followed by the oxidation of nitrite into nitrate. The first step is performed by ammonia-oxidizing microorganisms (e.g., Nitrosomonas and Nitrosococcus) and the second step by nitrite-oxidizing microorganisms (e.g., Nitrobacter). Anammox is a biochemical process of oxidizing ammonium (NH4+) into dinitrogen gas (N2) using nitrite as an electron acceptor. It occurs in the anammoxosome, a membrane bound compartment inside the cytoplasm, of anammox bacteria (e.g., Planctomycetes).

[Related pathways]
- Arginine biosynthesis; Alanine, aspartate and glutamate metabolism; Cyanoamino acid metabolism; Glyoxylate and dicarboxylate metabolism; Methane metabolism; Other carbon fixation pathways
